One subsystem of Gut microbiome atlas model msp_0460, a genome-scale metabolic model of unclassified Bacteroides (metagenomic species pangenome msp_0460): 14 reactions.
The model file names no subsystems; reactions are grouped by the subsystem or pathway that their identifiers have in BiGG, VMH, KEGG or MetaCyc, so a group may be only a fragment of its pathway.

1. (R)-Mevalonate:NAD+ oxidoreductase (CoA-acetylating), EC 1.1.1.88
   2 NAD + CoA + Mevalonic acid <-> 2 NADH + 2 H+ + HMG-CoA  (cytosol)

2. ATP:(R)-5-phosphomevalonate phosphotransferase, EC 2.7.4.2
   ATP + 5-phosphomevalonate <-> ADP + 5-diphosphomevalonate  (cytosol)

3. ATP:(R)-5-diphosphomevalonate carboxy-lyase (dehydrating), EC 4.1.1.33
   ATP + 5-diphosphomevalonate -> ADP + Phosphate + CO2 + Isopentenyldiphosphate  (cytosol)

4. Isopentenyl-diphosphate delta3-delta2-isomerase, EC 5.3.3.2
   Isopentenyldiphosphate <-> DMAPP  (cytosol)

5. Dimethylallyl-diphosphate:isopentenyl-diphosphate, EC 2.5.1.1, 2.5.1.10, 2.5.1.29
   Isopentenyldiphosphate + DMAPP -> PPi + Geranyldiphosphate  (cytosol)

6. Geranyl-diphosphate:isopentenyl-diphosphate geranyltrans-transferase, EC 2.5.1.1, 2.5.1.10, 2.5.1.29
   Isopentenyldiphosphate + Geranyldiphosphate -> PPi + Farnesyldiphosphate  (cytosol)

7. trans,trans-Farnesyl-diphosphate:isopentenyl-diphosphate, EC 2.5.1.29
   Isopentenyldiphosphate + Farnesyldiphosphate -> PPi + Geranylgeranyl diphosphate  (cytosol)

8. Hexaprenyl-pyrophosphate-synthase, EC 2.5.1.83
   3 Isopentenyldiphosphate + Farnesyldiphosphate -> 3 PPi + all-trans-Hexaprenyl diphosphate  (cytosol)

9. di-trans,poly-cis-Decaprenyl-diphosphate:isopentenyl-diphosphate, EC 2.5.1.31
   7 Isopentenyldiphosphate + trans,trans,cis-Geranylgeranyl diphosphate -> 7 PPi + Bactoprenyl diphosphate  (cytosol)

10. CTP: 2-C-Methyl-D-erythritol 4-phosphate cytidylyltransferase, EC 2.7.7.60
   CTP + 2-C-methyl-D-erythritol4-phosphate <-> PPi + 4--cytidine5-diphospho-2-C-methyl-D-erythritol  (cytosol)

11. ATP: 4-(Cytidine 5'-diphospho)-2-C-methyl-D-erythritol, EC 2.7.1.148
   ATP + 4--cytidine5-diphospho-2-C-methyl-D-erythritol <-> ADP + 2-phospho-4--cytidine5-diphospho-2-C-methyl-D-erythritol  (cytosol)

12. 1-Deoxy-D-xylulose-5-phosphate isomeroreductase, EC 1.1.1.267
   NADP + 2-C-methyl-D-erythritol4-phosphate <-> NADPH + H+ + 1-deoxy-D-xylulose5-phosphate  (cytosol)

13. isopentenyl-diphosphate:NAD(P)+ oxidoreductase, EC 1.17.1.2
   NADPH + H+ + 1-Hydroxy-2-methyl-2-butenyl 4-diphosphate -> H2O + NADP + Isopentenyldiphosphate  (cytosol)

14. 1-hydroxy-2-methyl-2-(E)-butenyl 4-diphosphate reductase (dmpp), EC 1.17.1.2
   NADH + H+ + 1-Hydroxy-2-methyl-2-butenyl 4-diphosphate -> H2O + NAD + DMAPP  (cytosol)

Subsystem: Terpenoid backbone biosynthesis